# Solute transport > carrier-mediated transport > APC superfamily > APC family > cationic amino acid transporter (CAT)

Organism: Trifolium pratense
Source: MapMan bin assignment (PLAZA 5.0)

Genes assigned to this bin (12):
- TPR.G10994
- TPR.G12285
- TPR.G16477
- TPR.G25761
- TPR.G26275
- TPR.G29689
- TPR.G29695
- TPR.G34792
- TPR.G34793
- TPR.G35637
- TPR.G36921
- TPR.G6295

Identifier: 24.2.3.5.2
Parent bin: Solute transport > carrier-mediated transport > APC superfamily > APC family
